Organism: Mus musculus (translated from human by orthology)
Evidence: text mining, prediction, high-throughput screens or automatic expansion of pathway diagrams; not curated as such by hand

Text-mined or predicted regulation:
Fos (Protein c-Fos) induces transcription of [this gene product] [GEREDB, PAZAR, DoRothEA confidence D; PMID 10828073, 11027208]
Stat5b (Signal transducer and activator of transcription 5B) induces transcription of [this gene product] [ExTRI; PMID 20702579, 8636096]
Cebpb (CCAAT/enhancer-binding protein beta) induces transcription of [this gene product] [GEREDB; PMID 10594926]
Cebpg (CCAAT/enhancer-binding protein gamma) induces transcription of [this gene product] [ExTRI; PMID 8611141]
Nr4a1 (Nuclear receptor subfamily 4 group A member 1) induces transcription of [this gene product] [ExTRI; PMID 18248459]
Sp1 induces transcription of [this gene product] [ExTRI, RegNetwork, TRED, DoRothEA confidence D; PMID 22246292]
Stat1 induces transcription of [this gene product] [ORegAnno, PAZAR, DoRothEA confidence D; PMID 9461605]
Zbtb7b (Zinc finger and BTB domain-containing protein 7B) induces transcription of [this gene product] [ExTRI; PMID 22246292]
Transcription factors without a cited paper, each regulates transcription of [this gene product]: Cebpa, Esr1, Foxa1, Gata3, Tfap2c [PAZAR, DoRothEA confidence D]; Crem [TRRUST, DoRothEA confidence D]; Ctcf, Ep300, Gata2, Hdac2, Tal1 [ENCODE-distal]
Transcription factors without a cited paper, each induces transcription of [this gene product]: Nfic [TRRUST, DoRothEA confidence D]

Target: Serpina3i
Identifier: D3Z450